Organism: Rotaria magnacalcarata. Proteins placed by automatic annotation (unreviewed entries).

Other members. Genes: OVN521_LOCUS3396 (A0A816CIL7), OVN521_LOCUS36802 (A0A820R919)

Pathway: sulfur metabolism (energy metabolism) in Rotaria magnacalcarata.
